Organism: Magnetospirillum moscoviense. Proteins placed by automatic annotation (unreviewed entries).

Sub-pathway: isopentenyl diphosphate from 1-deoxy-D-xylulose 5-phosphate
Step 1 of 6: 1-deoxy-D-xylulose-5-phosphate reductoisomerase (EC 1.1.1.267). Genes: dxr (A6A05_08575, A0A178MY82)
  2-C-methyl-D-erythritol 4-phosphate + NADP(+) = 1-deoxy-D-xylulose 5-phosphate + NADPH + H(+) [RHEA:13717]
Step 3 of 6: 4-(cytidine 5'-diphospho)-2-C-methyl-D-erythritol kinase (EC 2.7.1.148). Genes: ispE (A6A05_13580, A0A178MLN3)
  4-CDP-2-C-methyl-D-erythritol + ATP = 4-CDP-2-C-methyl-D-erythritol 2-phosphate + ADP + H(+) [RHEA:18437]
Step 4 of 6: 2-C-methyl-D-erythritol 2,4-cyclodiphosphate synthase (EC 4.6.1.12); 2-C-methyl-D-erythritol 4-phosphate cytidylyltransferase (EC 2.7.7.60). Genes: ispDF (A6A05_12210, A0A178MPB6)
  4-CDP-2-C-methyl-D-erythritol 2-phosphate = 2-C-methyl-D-erythritol 2,4-cyclic diphosphate + CMP [RHEA:23864]
  2-C-methyl-D-erythritol 4-phosphate + CTP + H(+) = 4-CDP-2-C-methyl-D-erythritol + diphosphate [RHEA:13429]
Step 5 of 6: (E)-4-hydroxy-3-methylbut-2-enyl-diphosphate synthase (flavodoxin) (EC 1.17.7.3). Genes: ispG (A6A05_02755, A0A178MJK9)
  (2E)-4-hydroxy-3-methylbut-2-enyl diphosphate + oxidized [flavodoxin] + H2O + 2 H(+) = 2-C-methyl-D-erythritol 2,4-cyclic diphosphate + reduced [flavodoxin] [RHEA:43604]
Step 6 of 6: 4-hydroxy-3-methylbut-2-enyl diphosphate reductase (EC 1.17.7.4). Genes: ispH (A6A05_07835, A0A178MZV1)
  isopentenyl diphosphate + 2 oxidized [2Fe-2S]-[ferredoxin] + H2O = (2E)-4-hydroxy-3-methylbut-2-enyl diphosphate + 2 reduced [2Fe-2S]-[ferredoxin] + 2 H(+) [RHEA:24488]
  dimethylallyl diphosphate + 2 oxidized [2Fe-2S]-[ferredoxin] + H2O = (2E)-4-hydroxy-3-methylbut-2-enyl diphosphate + 2 reduced [2Fe-2S]-[ferredoxin] + 2 H(+) [RHEA:24825]

Pathway: isopentenyl diphosphate biosynthesis via DXP pathway (isoprenoid biosynthesis) in Magnetospirillum moscoviense.
